# Coenzyme metabolism > FMN/FAD biosynthesis > riboflavin synthase (RibC)

Organism: Setaria viridis
Source: MapMan bin assignment (PLAZA 5.0)

Genes assigned to this bin (1):
- LOC117851007 (riboflavin synthase)

Identifier: 7.10.8
Parent bin: Coenzyme metabolism > FMN/FAD biosynthesis
